Organism: Desulfosporosinus orientis DSM 765, genome GCF_000235605.1 (Clostridia); 4 of 7 orthologous groups of one pathway present.

- NrdD, Anaerobic ribonucleoside-triphosphate reductase (COG1328; EC 1.1.98.6): DESOR_RS02340 (WP_014183007.1, 696 aa)
- Dut, dUTP pyrophosphatase (dUTPase) (COG0756; EC 3.6.1.23): DESOR_RS22135 (WP_042332637.1, 146 aa)
- ThyX, Thymidylate synthase, FAD-dependent (COG1351; EC 2.1.1.148): DESOR_RS01110 (WP_014182774.1, 225 aa)
- Tmk, Thymidylate kinase (COG0125; EC 2.7.4.9): DESOR_RS16310 (WP_081468519.1, 226 aa)
Not found in this genome: Dcd (COG0717), Dut2 (COG4508), ThyA (COG0207)

Pathway or system: Thymidylate biosynthesis.
